Organism: Manihot esculenta
Source: MapMan bin assignment (MapMan store resource 540)

Genes assigned to this bin (3):
- LOC110619242 (probable protein S-acyltransferase 23)
- LOC110599685 (protein S-acyltransferase 24)
- LOC110617462 (protein S-acyltransferase 24)

MapMan bin: Protein modification > lipidation > Cys-linked S-acylation > protein S-acyltransferase (PAT23/24)
Identifier: 18.3.3.6
Parent bin: Protein modification > lipidation > Cys-linked S-acylation
